KBase model GCF_000327485.1: Thiamine metabolism
Organism: Methanoregula formicica SMSP
6 reactions and 4 genes.
The model file names no subsystems; reactions are grouped by the subsystem or pathway that their identifiers have in BiGG, VMH, KEGG or MetaCyc, so a group may be only a fragment of its pathway.

1. ATP:4-methyl-5-(2-hydroxyethyl)-thiazole 2-phosphotransferase, EC 2.7.1.50
   ATP + 4-Methyl-5--2-hydroxyethyl-thiazole ⇌ ADP + H+ + 4-Methyl-5--2-phosphoethyl-thiazole  (cytosol)
   Genes: thiM [METFOR_RS04780]
   KEGG R04448

2. 2-methyl-4-amino-5-hydroxymethylpyrimidine-diphosphate:4-methyl-5-(2-phosphoethyl)-thiazole 2-methyl-4-aminopyridine-5-methenyltransferase, EC 2.5.1.3
   4-Methyl-5--2-phosphoethyl-thiazole + 4-Amino-2-methyl-5-diphosphomethylpyrimidine ⇌ PPi + Thiamine phosphate  (cytosol)
   Genes: METFOR_RS08725 or thiE [METFOR_RS04785]
   KEGG R03223

3. ATP:thiamin-phosphate phosphotransferase, EC 2.7.4.16
   ATP + H+ + Thiamine phosphate ⇌ ADP + TPP  (cytosol)
   Genes: thiL [METFOR_RS01695]
   KEGG R00617

4. 1-Deoxy-D-xylulose-5-phosphate pyruvate-lyase (carboxylating), EC 2.2.1.7
   Pyruvate + H+ + Glyceraldehyde3-phosphate → CO2 + 1-deoxy-D-xylulose5-phosphate  (cytosol)
   KEGG R05636

5. ATP:4-amino-5-hydroxymethyl-2-methylpyrimidine 5-phosphotransferase, EC 2.7.1.49
   ATP + Toxopyrimidine → ADP + H+ + 4-Amino-5-phosphomethyl-2-methylpyrimidine  (cytosol)
   KEGG R03471

6. ATP:4-amino-2-methyl-5-phosphomethylpyrimidine phosphotransferase, EC 2.7.4.7
   ATP + H+ + 4-Amino-5-phosphomethyl-2-methylpyrimidine → ADP + 4-Amino-2-methyl-5-diphosphomethylpyrimidine  (cytosol)
   KEGG R04509